Organism: Paramylibacter kogurei. Proteins placed by automatic annotation (unreviewed entries).

Other members. Genes: BFP76_04970 (A0A2G5K6P8)

Pathway: methylamine degradation (one-carbon metabolism) in Paramylibacter kogurei.
